MapMan bin: DNA damage response > DNA-protein crosslink (DPC) repair
Species: Avicennia marina
Database: MapMan bin assignment (PLAZA 5.0)
Identifier: 14.10
Parent bin: DNA damage response
Child terms with annotated genes: DNA damage response > DNA-protein crosslink (DPC) repair > tyrosyl-DNA phosphodiesterase (TDP1) (1); DNA damage response > DNA-protein crosslink (DPC) repair > protein component peptidase (WSS1a) (2)

DNA damage response > DNA-protein crosslink (DPC) repair > tyrosyl-DNA phosphodiesterase (TDP1) (1):
MSTRG.15966

DNA damage response > DNA-protein crosslink (DPC) repair > protein component peptidase (WSS1a) (2):
MSTRG.14479 MSTRG.22510
